Cell cycle organisation > DNA replication > initiation > GINS DNA replication fork maintenance complex
Oryza brachyantha, MapMan bin assignment (PLAZA 5.0)

Identifier: 13.2.2.5
Parent bin: Cell cycle organisation > DNA replication > initiation
Child terms with annotated genes: Cell cycle organisation > DNA replication > initiation > GINS DNA replication fork maintenance complex > component PSF1 (1); Cell cycle organisation > DNA replication > initiation > GINS DNA replication fork maintenance complex > component PSF2 (1); Cell cycle organisation > DNA replication > initiation > GINS DNA replication fork maintenance complex > component PSF3 (1); Cell cycle organisation > DNA replication > initiation > GINS DNA replication fork maintenance complex > component SLD5 (1)

Cell cycle organisation > DNA replication > initiation > GINS DNA replication fork maintenance complex > component PSF1 (1):
LOC102708997

Cell cycle organisation > DNA replication > initiation > GINS DNA replication fork maintenance complex > component PSF2 (1):
LOC102716074

Cell cycle organisation > DNA replication > initiation > GINS DNA replication fork maintenance complex > component PSF3 (1):
- LOC102709585 (probable DNA replication complex GINS protein PSF3)

Cell cycle organisation > DNA replication > initiation > GINS DNA replication fork maintenance complex > component SLD5 (1):
- LOC102711068 (DNA replication complex GINS protein SLD5)
